Upstream protein: IGBP1
Organism: Homo sapiens
Modification: phosphorylation
Evidence: text mining, prediction, high-throughput screens or automatic expansion of pathway diagrams; not curated as such by hand; the effect may be indirect
Protein name: Immunoglobulin-binding protein 1

Proteins and sites reported downstream:
H2AX: Ser140 [Sparser; PMID 33737606]